L-serine biosynthesis I

Organism: Lactococcus lactis 1064-C11
Source: Lactococcus_lactis_1064_C11_PGDB PathoLogic 1.0 (computationally predicted pathway/genome database)

Identifier: SERSYN-PWY
Pathway class: L-serine Biosynthesis
Part of: superpathway of L-serine and glycine biosynthesis I
Linked pathways: L-serine -> L-tryptophan biosynthesis -> glycine biosynthesis I -> L-cysteine biosynthesis I; 3-phospho-D-glycerate -> Glycolysis
Evidence: computational

Reactions in order:
1. 3-phospho-D-glycerate + NAD+ <=> H+ + 3-phosphooxypyruvate + NADH (EC 1.1.1.95; PGLYCDEHYDROG-RXN)
   enzyme: D-3-phosphoglycerate dehydrogenase, encoded by serA (PPHIGDPK_00506)
2. L-glutamate + 3-phosphooxypyruvate <=> O-phospho-L-serine + 2-oxoglutarate (EC 2.6.1.52; PSERTRANSAM-RXN)
   enzyme: Phosphoserine aminotransferase, encoded by serC (PPHIGDPK_00505)
3. O-phospho-L-serine + H2O => L-serine + phosphate (EC 3.1.3.3; RXN0-5114)
   enzyme: Putative phosphoserine phosphatase 2, encoded by pspB_1 (PPHIGDPK_00014), pspB_2 (PPHIGDPK_00114)
   enzyme: Phosphoserine phosphatase 1, encoded by pspA_2 (PPHIGDPK_00600), pspA_1 (PPHIGDPK_00379)
   enzyme: Phosphoserine phosphatase, encoded by serB (PPHIGDPK_00507)

Genes (7): serA, serC, pspB_1, pspA_2, serB, pspB_2, pspA_1
